Phosphatidylglycerol biosynthesis in Terasakiispira papahanaumokuakeensis

Class: Phospholipid metabolism. Proteins placed by automatic annotation (unreviewed entries).

Sub-pathway: phosphatidylglycerol from CDP-diacylglycerol
Step 2 of 2: phosphatidylglycerophosphatase (EC 3.1.3.27). Genes: BFW38_12800 (A0A1E2VB83)
  a 1,2-diacyl-sn-glycero-3-phospho-(1'-sn-glycero-3'-phosphate) + H2O = a 1,2-diacyl-sn-glycero-3-phospho-(1'-sn-glycerol) + phosphate [RHEA:33751]
